# CCDC42
Organism: Homo sapiens
Evidence: text mining, prediction, high-throughput screens or automatic expansion of pathway diagrams; not curated as such by hand
Identifier: Q96M95
Protein name: Coiled-coil domain-containing protein 42

Text-mined or predicted regulation:
Transcription factors without a cited paper, each regulates transcription of CCDC42: CEBPA, EGR1, FOS, FOXA1, HNF4A, TAL1 [PAZAR, DoRothEA confidence D]